Archaeal ribosomal proteins in Methanosarcina acetivorans C2A

Genome GCF_000007345.1 (Euryarchaeota); 26 of 33 orthologous groups present.

- Rpl7Ae, Ribosomal protein L7Ae (RNA K-turn-binding protein) (COG1358): MA_RS07900 (WP_011021535.1, 120 aa)
- RPP1A, Ribosomal protein L12E/L44/L45/RPP1/RPP2 (COG2058): MA_RS22330 (WP_011024158.1, 104 aa)
- RPL15A, Ribosomal protein L15E (COG1632): MA_RS09270 (WP_011021787.1, 196 aa)
- RPL18A, Ribosomal protein L18E (COG1727): MA_RS03125 (WP_048064921.1, 126 aa)
- RPL19A, Ribosomal protein L19E (COG2147): MA_RS05685 (WP_011021119.1, 151 aa)
- RPL20A, Ribosomal protein L20A (L18A) (COG2157): MA_RS21450 (WP_281085372.1, 59 aa)
- RPL21A, Ribosomal protein L21E (COG2139): MA_RS07505 (WP_011021460.1, 97 aa)
- RPL24A, Ribosomal protein L24E (COG2075): MA_RS07910 (WP_011021537.1, 62 aa)
- RPL30E, Ribosomal protein L30E (COG1911): MA_RS06540 (WP_048065070.1, 96 aa)
- RPL31A, Ribosomal protein L31E (COG2097): MA_RS21460 (WP_011024004.1, 89 aa)
- Rpl32e, Ribosomal protein L32E (COG1717): MA_RS05680 (WP_048066173.1, 158 aa)
- RPL43A, Ribosomal protein L37AE/L43A (COG1997): MA_RS09225 (WP_011021778.1, 94 aa), MA_RS21605 (WP_011024030.1, 88 aa)
- RPL37A, Ribosomal protein L37E (COG2126): MA_RS25780 (WP_011023129.1, 56 aa)
- RPL39, Ribosomal protein L39E (COG2167): MA_RS26070 (WP_011024005.1, 51 aa)
- RPL40A, Ribosomal protein L40E (COG1552): MA_RS20710 (WP_048065861.1, 49 aa)
- RPL42A, Ribosomal protein L44E (COG1631): MA_RS03400 (WP_011020693.1, 92 aa)
- RPS3A, Ribosomal protein S3AE (COG1890): MA_RS17840 (WP_011023341.1, 203 aa)
- RPS4A, Ribosomal protein S4E (COG1471): MA_RS05655 (WP_011021113.1, 235 aa)
- RPS6A, Ribosomal protein S6E (S10) (COG2125): MA_RS07925 (WP_011021540.1, 136 aa)
- RPS8A, Ribosomal protein S8E (COG2007): MA_RS04785 (WP_011020961.1, 125 aa)
- RPS17A, Ribosomal protein S17E (COG1383): MA_RS23340 (WP_011024348.1, 64 aa)
- RPS19A, Ribosomal protein S19E (S16A) (COG2238): MA_RS21475 (WP_011024008.1, 149 aa)
- RPS24A, Ribosomal protein S24E (COG2004): MA_RS19250 (WP_011023602.1, 101 aa)
- RPS27ae, Ribosomal protein S27AE (COG1998): MA_RS19255 (WP_011032551.1, 49 aa)
- RPS27A, Ribosomal protein S27E (COG2051): MA_RS03395 (WP_011020692.1, 62 aa)
- RPS28A, Ribosomal protein S28E/S33 (COG2053): MA_RS07905 (WP_048065141.1, 73 aa)
Not found in this genome: RPL13 (COG4352), RPL14A (COG2163), RPL34A (COG2174), Rpl35A (COG2451), RPS25 (COG4901), RPS26B (COG4830), RPS30 (COG4919)
